DTMP biosynthesis via salvage pathway in Anabarilius grahami

Class: Pyrimidine metabolism. Proteins placed by automatic annotation (unreviewed entries).

Sub-pathway: dTMP from thymine
Step 1 of 2: thymidine phosphorylase (EC 2.4.2.4); pyrimidine-nucleoside phosphorylase (EC 2.4.2.2). Genes: DPX16_7323 (A0A3N0Z237)
  thymidine + phosphate = 2-deoxy-alpha-D-ribose 1-phosphate + thymine [RHEA:16037]
